Nitrogen metabolism - Leptospirillum ferriphilum ML-04
KEGG pathway lfi00910
Organism: Leptospirillum ferriphilum ML-04 (Prokaryotes > Bacteria > Nitrospirota > Leptospirillum)
Genes are placed on KEGG's reference pathway by orthology. The organism may not use every step.
Class: Metabolism > Energy metabolism

[Reactions]
  Ammonia => L-Glutamine. ATP + L-Glutamate + Ammonia <=> ADP + Orthophosphate + L-Glutamine (R00253, EC 6.3.1.2). Catalysed by glutamine synthetase: glnA (LFML04_1897).
  L-Glutamate <=> Ammonia. L-Glutamate + NADP+ + H2O <=> 2-Oxoglutarate + Ammonia + NADPH + H+ (R00248, EC 1.4.1.13). Catalysed by glutamate synthase (NADPH) large chain: LFML04_1478.
  L-Glutamine => L-Glutamate. 2 L-Glutamate + NADP+ <=> L-Glutamine + 2-Oxoglutarate + NADPH + H+ (R00114, EC 1.4.1.13). Catalysed by glutamate synthase (NADPH) large chain: LFML04_1478.
  CO2 => HCO3-. HCO3- + H+ <=> CO2 + H2O (R10092, EC 4.2.1.1). Catalysed by carbonic anhydrase: LFML04_0045.
